Organism: Aethionema arabicum
Source: PlantRegMap
Method: promoter scan with the factor's binding motif, no further support

Genes with the motif in their promoter (178):
AA1G00095, AA82G00009, AA32G00426, AA32G01125, AA53G00818, AA808G00001, AA31G00167, AA78G00003, AA26G00062, AA17G00107, AA169G00012, AA32G00874, AA32G00375, AA20G00087, AA39G00360, AA49G00038, AA5G00275, AA32G00207, AA19G00113, AA32G00560, AA79G00008, AA70G00021, AA71G00013, AA320G00004, AA87G00184,
AA50G00013, AA454G00002, AA61G00500, AA40G00457, AA66G00002, AA61G00481, AA18G00174, AA39G00806, AA44G00529, AA106G00009, AA31G00892, AA31G00350, AA31G00241, AA12G00098, AA4G00253, AA8G00219, AA40G00448, AA61G00378, AA121G00003, AA8G00339, AA221G00008, AA32G00584, AA29G00192, AA48G00041, AA11G00040,
AA73G00011, AA732G00002, AA26G00474, AA20G00036, AA109G00002, AA31G00327, AA32G00075, AA82G00007, AA10G00233, AA59G00012, AA21G00035, AA53G00402, AA33G00332, AA87G00221, AA40G00003, AA342G00002, AA13G00144, AA132G00006, AA35G00039, AA53G00882, AA98G00013, AA9G00132, AA19G00092, AA32G01172, AA32G00446,
AA73G00007, AA9G00158, AA19G00191, AA6G00116, AA65G00261, AA53G00756, AA15G00200, AA5G00154, AA32G00886, AA20G00088, AA56G00058, AA54G00298, AA21G00193, AA134G00023, AA6G00040, AA37G00088, AA40G00032, AA47G00022, AA44G00216, AA47G00023, AA29G00073, AA50G00042, AA70G00005, AA29G00286, AA14G00001,
AA61G00122, AA17G00092, AA31G00120, AA92G00004, AA8G00102, AA124G00005, AA254G00008, AA29G00326, AA6G00332, AA62G00061, AA48G00019, AA141G00001, AA40G00528, AA21G00034, AA53G00459, AA44G00288, AA40G00136, AA10G00215, AA46G00200, AA57G00375, AA57G00263, AA39G00201, AA17G00035, AA19G00112, AA40G00626,
AA44G00217, AA32G01154, AA16G00025, AA40G00353, AA27G00176, AA46G00041, AA44G00137, AA46G00074, AA955G00001, AA814G00002, AA32G00333, AA32G00322, AA53G00757, AA61G00190, AA61G00424, AA399G00002, AA32G01126, AA96G00073, AA3G00251, AA53G00857, AA12G00152, AA122G00006, AA1469G00002, AA29G00193, AA32G00239,
AA93G00153, AA90G00049, AA16G00019, AA40G00446, AA123G00127, AA62G00058, AA63G00009, AA72G00015, AA59G00027, AA61G00685, AA21G00162, AA15G00083, AA246G00010, AA2G00016, AA31G00090, AA10G00214, AA33G00150, AA59G00002, AA39G00572, AA31G00116, AA32G00852, AA24G00021, AA181G00001, AA45G00024, AA53G00022,
AA61G00058, AA61G00174, AA65G00361

Regulon: AA43G00006 targets
